A KEGG organism pathway
Organism: Streptomyces nigrescens (Prokaryotes > Bacteria > Actinomycetota > Streptomyces)
The steps and any description are KEGG's general ones. This genome's genes are matched to them by orthology.

## Reaction sequence 1
(1) L-Aspartate => 4-Phospho-L-aspartate. ATP + L-Aspartate <=> ADP + 4-Phospho-L-aspartate (R00480, EC 2.7.2.4). Catalysed by aspartate kinase: HEK616_67340.
(2) 4-Phospho-L-aspartate => L-Aspartate 4-semialdehyde. L-Aspartate 4-semialdehyde + Orthophosphate + NADP+ <=> 4-Phospho-L-aspartate + NADPH + H+ (R02291, EC 1.2.1.11). Catalysed by aspartate-semialdehyde dehydrogenase: asd_1 (HEK616_07560), asd_2 (HEK616_67330).
(3) L-Aspartate 4-semialdehyde <=> L-Homoserine. L-Homoserine + NAD+ <=> L-Aspartate 4-semialdehyde + NADH + H+ (R01773, EC 1.1.1.3). Catalysed by homoserine dehydrogenase: HEK616_57350. Alternatively: L-Homoserine + NADP+ <=> L-Aspartate 4-semialdehyde + NADPH + H+ (R01775, EC 1.1.1.3). Catalysed by homoserine dehydrogenase: HEK616_57350.
(4) L-Homoserine => O-Phospho-L-homoserine. ATP + L-Homoserine <=> ADP + O-Phospho-L-homoserine (R01771, EC 2.7.1.39). Catalysed by homoserine kinase: thrB (HEK616_57330).
(5) O-Phospho-L-homoserine => L-Threonine. O-Phospho-L-homoserine + H2O <=> L-Threonine + Orthophosphate (R01466, EC 4.2.3.1). Catalysed by threonine synthase: HEK616_57340, HEK616_63610.

## Reaction sequence 2
(1) L-Aspartate => 4-Phospho-L-aspartate. Reaction R00480 (HEK616_67340), as in step 1 of reaction sequence 1.
(2) 4-Phospho-L-aspartate => L-Aspartate 4-semialdehyde. Reaction R02291 (asd_1, asd_2), as in step 2 of reaction sequence 1.
(3) L-Aspartate 4-semialdehyde => L-2,4-Diaminobutanoate. L-Glutamate + L-Aspartate 4-semialdehyde <=> 2-Oxoglutarate + L-2,4-Diaminobutanoate (R06977, EC 2.6.1.76). Catalysed by diaminobutyrate-2-oxoglutarate transaminase: pvdH (HEK616_52750), ectB (HEK616_16120).
(4) L-2,4-Diaminobutanoate => N(gamma)-Acetyldiaminobutyrate. L-2,4-Diaminobutanoate + Acetyl-CoA <=> N(gamma)-Acetyldiaminobutyrate + CoA (R06978, EC 2.3.1.178). Catalysed by L-2,4-diaminobutyric acid acetyltransferase: ectA (HEK616_16130).
(5) N(gamma)-Acetyldiaminobutyrate => Ectoine. N(gamma)-Acetyldiaminobutyrate <=> H2O + Ectoine (R06979, EC 4.2.1.108). Catalysed by L-ectoine synthase: ectC (HEK616_16110).

## Reaction sequence 3
(1) Choline => Betaine aldehyde. Choline + Oxygen <=> Betaine aldehyde + Hydrogen peroxide (R01022, EC 1.1.3.17). Catalysed by choline oxidase: HEK616_25520, HEK616_46440.
(2) Betaine aldehyde => Betaine. Betaine aldehyde + NAD+ + H2O <=> Betaine + NADH + 2 H+ (R02565, EC 1.2.1.8). Catalysed by betaine-aldehyde dehydrogenase: HEK616_53860, HEK616_53910, HEK616_62030, betB_1 (HEK616_25500), betB_2 (HEK616_46420), HEK616_47460. Alternatively: Betaine aldehyde + NADP+ + H2O <=> Betaine + NADPH + 2 H+ (R02566, EC 1.2.1.8). Catalysed by betaine-aldehyde dehydrogenase: HEK616_53860, HEK616_53910, HEK616_62030, betB_1, betB_2, HEK616_47460. Alternatively: Betaine aldehyde + Oxygen + H2O <=> Betaine + Hydrogen peroxide (R08211, EC 1.1.3.17). Catalysed by choline oxidase: HEK616_25520, HEK616_46440.

## Reaction sequence 4
(1) 3-Phospho-D-glycerate <=> 3-Phosphonooxypyruvate. 3-Phospho-D-glycerate + NAD+ <=> 3-Phosphonooxypyruvate + NADH + H+ (R01513, EC 1.1.1.95). Catalysed by D-3-phosphoglycerate dehydrogenase / 2-oxoglutarate reductase: HEK616_55180, HEK616_44360.
(2) 3-Phosphonooxypyruvate <=> O-Phospho-L-serine. O-Phospho-L-serine + 2-Oxoglutarate <=> 3-Phosphonooxypyruvate + L-Glutamate (R04173, EC 2.6.1.52). Catalysed by phosphoserine aminotransferase: serC (HEK616_63210).
(3) O-Phospho-L-serine => L-Serine. O-Phospho-L-serine + H2O <=> L-Serine + Orthophosphate (R00582, EC 3.1.3.3). Catalysed by phosphoserine phosphatase: HEK616_16760, HEK616_69220.

## Reaction sequence 5
(1) Glycine + Lipoylprotein <=> [Protein]-S8-aminomethyldihydrolipoyllysine + CO2 (R03425, EC 1.4.4.2). Catalysed by glycine cleavage system P protein (glycine dehydrogenase): gcvP (HEK616_23870).
(2) [Protein]-S8-aminomethyldihydrolipoyllysine + Tetrahydrofolate <=> Dihydrolipoylprotein + 5,10-Methylenetetrahydrofolate + Ammonia (R04125, EC 2.1.2.10). Catalysed by glycine cleavage system T protein (aminomethyltransferase): gcvT (HEK616_56080).
(3) Dihydrolipoylprotein => Lipoylprotein. Dihydrolipoylprotein + NAD+ <=> Lipoylprotein + NADH + H+ (R03815, EC 1.8.1.4). Catalysed by dihydrolipoyl dehydrogenase: HEK616_50210, HEK616_13110.
(4) From the substrate of step 2: Glycine + Tetrahydrofolate => Ammonia + 5,10-Methylenetetrahydrofolate. Glycine + Tetrahydrofolate + NAD+ <=> 5,10-Methylenetetrahydrofolate + Ammonia + CO2 + NADH + H+ (R01221, EC 1.4.1.27). Catalysed by glycine cleavage system P protein (glycine dehydrogenase): gcvP; dihydrolipoyl dehydrogenase: HEK616_50210, HEK616_13110; glycine cleavage system T protein (aminomethyltransferase): gcvT; glycine cleavage system H protein: gcvH (HEK616_56090).

## Reaction sequence 6
(1) L-Serine + L-Homocysteine => L-Cystathionine. L-Serine + L-Homocysteine <=> L-Cystathionine + H2O (R01290, EC 4.2.1.22). Catalysed by cystathionine beta-synthase: HEK616_02790.
(2) L-Cystathionine <=> L-Cysteine. L-Cystathionine + H2O <=> L-Cysteine + Ammonia + 2-Oxobutanoate (R01001, EC 4.4.1.1). Catalysed by cystathionine gamma-lyase: HEK616_69170.

## Reaction sequence 7 (genes listed for only part of it)
(1) Betaine => N,N-Dimethylglycine. Reaction R13016. No gene is listed for this step.
(2) N,N-Dimethylglycine => Sarcosine. N,N-Dimethylglycine + Tetrahydrofolate + Oxygen <=> Sarcosine + 5,10-Methylenetetrahydrofolate + Hydrogen peroxide (R01564, EC 1.5.3.10). Catalysed by dimethylglycine oxidase: HEK616_25470.
(3) Sarcosine => Glycine. Sarcosine + H2O + Oxygen <=> Glycine + Formaldehyde + Hydrogen peroxide (R00610, EC 1.5.3.1). Catalysed by sarcosine oxidase: solA (HEK616_25480).
(4) Glycine <=> L-Serine. 5,10-Methylenetetrahydrofolate + Glycine + H2O <=> Tetrahydrofolate + L-Serine (R00945, EC 2.1.2.1). Catalysed by glycine hydroxymethyltransferase: glyA_1 (HEK616_56100), glyA_2 (HEK616_57240), glyA_3 (HEK616_61780).
(5) L-Serine => Pyruvate. L-Serine <=> Pyruvate + Ammonia (R00220, EC 4.3.1.17, 4.3.1.19). Catalysed by L-serine dehydratase: sdaA (HEK616_56120); threonine dehydratase: HEK616_60580, HEK616_33470.

## Further reactions
* L-2,4-Diaminobutanoate => 1,3-Diaminopropane. L-2,4-Diaminobutanoate <=> 1,3-Diaminopropane + CO2 (R07650, EC 4.1.1.86). Catalysed by L-2,4-diaminobutyrate decarboxylase: HEK616_17020, HEK616_14970.
* Ectoine => 5-Hydroxyectoine. Ectoine + 2-Oxoglutarate + Oxygen <=> 5-Hydroxyectoine + Succinate + CO2 (R08050, EC 1.14.11.55). Catalysed by ectoine hydroxylase: ectD (HEK616_16100).
* L-Threonine <=> Glycine. L-Threonine <=> Glycine + Acetaldehyde (R00751, EC 4.1.2.48). Catalysed by threonine aldolase: HEK616_21610.
* Glycine => Glyoxylate. Glycine + H2O + Oxygen <=> Glyoxylate + Ammonia + Hydrogen peroxide (R00366, EC 1.4.3.3). Catalysed by D-amino-acid oxidase: HEK616_45860.
* Sarcosine => Betaine. 2 S-Adenosyl-L-methionine + Sarcosine <=> 2 S-Adenosyl-L-homocysteine + Betaine (R10061, EC 2.1.1.157). Catalysed by sarcosine/dimethylglycine N-methyltransferase: HEK616_12660.
* Glycine <=> L-2-Amino-3-oxobutanoic acid. Acetyl-CoA + Glycine <=> CoA + L-2-Amino-3-oxobutanoic acid (R00371, EC 2.3.1.29). Catalysed by glycine C-acetyltransferase: kbl (HEK616_25120).
* Aminoacetone => Methylglyoxal. Aminoacetone + H2O + Oxygen <=> Methylglyoxal + Ammonia + Hydrogen peroxide (R02529, EC 1.4.3.21, 1.4.3.4). Catalysed by monoamine oxidase: HEK616_28270, aofH (HEK616_32120), HEK616_33680; primary-amine oxidase: HEK616_50150.
* Glycine => Guanidinoacetate. L-Arginine + Glycine <=> L-Ornithine + Guanidinoacetate (R00565, EC 2.1.4.1). Catalysed by glycine amidinotransferase: HEK616_21450.
* Glycine <=> L-Allothreonine. L-Allothreonine <=> Glycine + Acetaldehyde (R06171, EC 4.1.2.48). Catalysed by threonine aldolase: HEK616_21610.
* L-Threonine => 2-Oxobutanoate. L-Threonine <=> 2-Oxobutanoate + Ammonia (R00996, EC 4.3.1.19). Catalysed by threonine dehydratase: HEK616_60580, HEK616_33470.
* L-Threonine => L-2-Amino-3-oxobutanoic acid. L-Threonine + NAD+ <=> L-2-Amino-3-oxobutanoic acid + NADH + H+ (R01465, EC 1.1.1.103). Catalysed by threonine 3-dehydrogenase: tdh (HEK616_25110).
* L-Serine <=> D-Serine (R00589, EC 5.1.1.10). Catalysed by amino-acid racemase: HEK616_29060.
* L-Serine => L-Cysteine. L-Serine + Hydrogen sulfide <=> L-Cysteine + H2O (R00891, EC 4.2.1.22). Catalysed by cystathionine beta-synthase: HEK616_02790.
* L-Serine => Phosphatidylserine. CDP-diacylglycerol + L-Serine <=> CMP + Phosphatidylserine (R01800, EC 2.7.8.8). Catalysed by CDP-diacylglycerol---serine O-phosphatidyltransferase: HEK616_47080.
* L-Serine => L-Tryptophan. L-Serine + Indoleglycerol phosphate <=> L-Tryptophan + D-Glyceraldehyde 3-phosphate + H2O (R02722, EC 4.2.1.20). Catalysed by tryptophan synthase alpha chain: trpA (HEK616_14680); tryptophan synthase beta chain: trpB (HEK616_14670).
* D-Glycerate => 2-Phospho-D-glycerate. D-Glycerate + ATP <=> 2-Phospho-D-glycerate + ADP (R08572, EC 2.7.1.165). Catalysed by glycerate 2-kinase: HEK616_47090.
* 2-Phospho-D-glycerate <=> 3-Phospho-D-glycerate (R01518, EC 5.4.2.11). Catalysed by 2,3-bisphosphoglycerate-dependent phosphoglycerate mutase: gpmA (HEK616_64110).

The pathway described above: Glycine, serine and threonine metabolism - Streptomyces nigrescens
KEGG pathway snig00260
Class: Metabolism > Amino acid metabolism

Serine is derived from 3-phospho-D-glycerate, an intermediate of glycolysis, and glycine is derived from serine. Threonine is an essential amino acid, which animals cannot synthesize. In bacteria and plants, threonine is derived from aspartate.

## Modules complete in this genome
* Serine biosynthesis, glycerate-3P => serine (M00020)
* Ectoine biosynthesis, aspartate => ectoine (M00033)
* Cysteine biosynthesis, homocysteine + serine => cysteine (M00338)
* Threonine biosynthesis, aspartate => homoserine => threonine (M00018)
* Betaine biosynthesis, choline => betaine (M00555)
* Glycine cleavage system (M00621)
